A KEGG organism pathway
Organism: Galeopterus variegatus (Sunda flying lemur) (Eukaryotes > Animals > Mammals > Dermoptera)
Derived from the reference map by orthology, which does not show that the pathway is active here.

Interactions and regulation (reference wiring, genes placed by orthology)
* Key: -> activation, -| inhibition, => induced expression, =| repressed expression, --- binding, -+- dissociation, ..> indirect effect, -/- lost interaction, ... state change.
* LIF -> LIFR/IL6ST
* LIFR/IL6ST -> JAK1/JAK2/JAK3; GRB2; PIK3CD group (PIK3CD, PIK3CA, PIK3CB, PIK3R3, PIK3R2, PIK3R1)
* PIK3CD group -> AKT3 group (AKT3, AKT1, AKT2, 103605698 [AKT]) (indirect effect)
* GRB2 -> MAP2K1/MAP2K2 (indirect effect)
* MAP2K1/MAP2K2 -> MAPK1/MAPK3 (phosphorylation)
* MAPK1/MAPK3 -| 103583293 [TBX3]/103609963 [TBX3]
* 103583293 [TBX3]/103609963 [TBX3] => NANOG
* NANOG => POU5F1
* POU5F1 => SOX2
* SOX2 => NANOG
* JAK1/JAK2/JAK3 -> 103595356 [STAT3]
* 103595356 [STAT3] => KLF4; MYC
* KLF4 => SOX2
* INHBA group (INHBA, INHBB, INHBC, INHBE) -> ACVR1B group (ACVR1B, ACVR1C, ACVR2A, ACVR2B)
* ACVR1B group -> SMAD2/SMAD3
* NODAL -> ACVR1B group
* BMP4 -> BMPR1A group (BMPR1A, BMPR1B, ACVR1, BMPR2)
* BMPR1A group -> SMAD1/SMAD5/SMAD9
* BMPR1A group -| MAPK1/MAPK3; MAPK12 group (MAPK12, MAPK11, MAPK13, MAPK14) (indirect effect)
* SMAD1/SMAD5/SMAD9 => DUSP9; ID1/ID2/ID3
* SMAD1/SMAD5/SMAD9 --- SMAD4
* DUSP9 -| MAPK1/MAPK3
* WNT1 group (WNT1, WNT2B, WNT2, WNT3, WNT5B, WNT5A, WNT6, WNT7A, WNT7B, WNT8B, WNT8A, WNT9B, WNT9A, WNT10B, WNT10A, WNT11, WNT16, 103605695 [WNT3], 103598980 [WNT4], 103607489 [WNT9]) -> FZD2 group (FZD2, FZD3, FZD4, FZD5, FZD6, FZD1, FZD7, FZD9, FZD10)
* FZD2 group -> DVL2/DVL3/DVL1
* DVL2/DVL3/DVL1 -| GSK3B
* GSK3B -| CTNNB1 (phosphorylation)
* CTNNB1 -| TCF3
* TCF3 =| ESRRB
* the complex of APC/APC2 + AXIN1/AXIN2 + CTNNB1 -> TCF7
* SMAD2/SMAD3 --- SMAD4
* FGFR1 group (FGFR1, FGFR2, FGFR3, FGFR4) -> HRAS/KRAS/NRAS; PIK3CD group
* HRAS/KRAS/NRAS -> RAF1
* RAF1 -> MAP2K1/MAP2K2 (phosphorylation)
* IGF1 -> IGF1R
* IGF1R -> PIK3CD group
* WNT1 group -> FZD2 group
* GSK3B -| MYC (phosphorylation)

Genes
* 103583293: T-box protein 3 [K10177]
* 103583582: LIM homeobox protein 5 [K18493]
* GRB2 (103585172): growth factor receptor-bound protein 2 [K04364]
* ACVR1B (103585225): activin receptor type-1B [K13567; EC 2.7.11.30]
* RIF1 (103585422): telomere-associated protein RIF1 isoform X1 [K11138]
* PIK3R3 (103585463): LOW QUALITY PROTEIN: phosphatidylinositol 3-kinase regulatory subunit gamma [K02649]
* DLX5 (103585545): homeobox protein DLX-5 [K18489]
* ACVR2B (103586041): activin receptor type-2B [K13596; EC 2.7.11.30]
* PIK3CD (103586572): phosphatidylinositol 4,5-bisphosphate 3-kinase catalytic subunit delta isoform isoform X1 [K00922; EC 2.7.1.153]
* FZD5 (103586698): frizzled-5 [K02375]
* PIK3CA (103586784): phosphatidylinositol 4,5-bisphosphate 3-kinase catalytic subunit alpha isoform [K00922; EC 2.7.1.153]
* APC (103586841): adenomatous polyposis coli protein isoform X1 [K02085]
* HOXA1 (103586890): homeobox protein Hox-A1 isoform X1 [K09301]
* HOXB1 (103587428): homeobox protein Hox-B1 [K09301]
* MAPK12 (103587477): mitogen-activated protein kinase 12 isoform X1 [K04441; EC 2.7.11.24]
* MAPK11 (103587478): mitogen-activated protein kinase 11 isoform X1 [K04441; EC 2.7.11.24]
* FGFR3 (103587648): fibroblast growth factor receptor 3 [K05094; EC 2.7.10.1]
* MYC (103587820): myc proto-oncogene protein [K04377]
* PCGF3 (103587839): polycomb group RING finger protein 3 isoform X1 [K11488]
* PIK3CB (103587883): phosphatidylinositol 4,5-bisphosphate 3-kinase catalytic subunit beta isoform [K00922; EC 2.7.1.153]
* PAX6 (103587889): paired box protein Pax-6 [K08031]
* IL6ST (103588371): interleukin-6 receptor subunit beta isoform X1 [K05060]
* BMP4 (103588444): bone morphogenetic protein 4 [K04662]
* BMPR1A (103588593): bone morphogenetic protein receptor type-1A [K04673; EC 2.7.11.30]
* WNT8B (103588804): protein Wnt-8b [K00714]
* WNT1 (103588854): proto-oncogene Wnt-1 [K03209]
* WNT10B (103588855): protein Wnt-10b [K01357]
* NRAS (103589329): GTPase NRas [K07828]
* BMPR1B (103589384): bone morphogenetic protein receptor type-1B isoform X1 [K13578; EC 2.7.11.30]
* LIF (103589407): leukemia inhibitory factor [K05419]
* WNT5B (103590234): protein Wnt-5b [K00444]
* AKT3 (103590279): RAC-gamma serine/threonine-protein kinase [K04456; EC 2.7.11.1]
* SMAD3 (103590291): mothers against decapentaplegic homolog 3 isoform X1 [K23605]
* FZD4 (103590315): frizzled-4 [K02354]
* LHX5 (103590371): LIM/homeobox protein Lhx5 [K18493]
* WNT11 (103590450): protein Wnt-11 [K01384]
* RAF1 (103590618): RAF proto-oncogene serine/threonine-protein kinase [K04366; EC 2.7.11.1]
* ID3 (103590629): DNA-binding protein inhibitor ID-3 [K17694]
* WNT7A (103590674): protein Wnt-7a [K00572]
* HAND1 (103590842): heart- and neural crest derivatives-expressed protein 1 [K09071]
* OTX1 (103590950): homeobox protein OTX1 [K09326]
* MEIS1 (103591002): homeobox protein Meis1 isoform X1 [K15613]
* HOXD1 (103591151): homeobox protein Hox-D1 [K09301]
* DVL2 (103591440): segment polarity protein dishevelled homolog DVL-2 [K02353]
* JAK1 (103591505): tyrosine-protein kinase JAK1 [K11217; EC 2.7.10.2]
* ACVR2A (103592000): activin receptor type-2A isoform X1 [K04670; EC 2.7.11.30]
* BMPR2 (103592116): bone morphogenetic protein receptor type-2 [K04671; EC 2.7.11.30]
* MAPK1 (103592192): mitogen-activated protein kinase 1 [K04371; EC 2.7.11.24]
* TCF7 (103592399): transcription factor 7 isoform X1 [K02620]
* ISL1 (103592626): insulin gene enhancer protein ISL-1 [K09370]
* MYF5 (103592629): myogenic factor 5 [K18484]
* FGFR4 (103593101): fibroblast growth factor receptor 4 isoform X1 [K05095; EC 2.7.10.1]
* SKIL (103593202): ski-like protein [K18499]
* JAK3 (103593677): tyrosine-protein kinase JAK3 [K11218; EC 2.7.10.2]
* PIK3R2 (103593683): phosphatidylinositol 3-kinase regulatory subunit beta [K02649]
* WNT2B (103593776): protein Wnt-2b [K00182]
* PCGF1 (103593850): polycomb group RING finger protein 1 [K11487]
* DVL3 (103593898): segment polarity protein dishevelled homolog DVL-3 isoform X1 [K02353]
* DUSP9 (103593930): dual specificity protein phosphatase 9 [K18498; EC 3.1.3.16, 3.1.3.48]
* INHBC (103594196): inhibin beta C chain [K22688]
* INHBE (103594197): inhibin beta E chain [K22689]
* ESRRB (103594259): steroid hormone receptor ERR2 [K08553]
* ZIC3 (103594538): zinc finger protein ZIC 3 isoform X1 [K18487]
* JAK2 (103594579): tyrosine-protein kinase JAK2 [K04447; EC 2.7.10.2]
* REST (103594630): RE1-silencing transcription factor [K09222]
* FZD6 (103594788): frizzled-6 [K02376]
* PCGF6 (103594841): polycomb group RING finger protein 6 isoform X1 [K11470]
* DVL1 (103594862): segment polarity protein dishevelled homolog DVL-1 [K02353]
* FZD2 (103595017): frizzled-2 [K02235]
* SOX2 (103595205): transcription factor SOX-2 [K16796]
* IGF1R (103595208): insulin-like growth factor 1 receptor isoform X1 [K05087; EC 2.7.10.1]
* SMAD1 (103595264): mothers against decapentaplegic homolog 1 isoform X1 [K04676]
* SMAD2 (103595293): mothers against decapentaplegic homolog 2 [K04500]
* 103595356: signal transducer and activator of transcription 3 [K04692]
* GSK3B (103595392): glycogen synthase kinase-3 beta isoform X1 [K03083; EC 2.7.11.26]
* ZFHX3 (103595407): zinc finger homeobox protein 3 isoform X1 [K09378]
* FZD1 (103596055): frizzled-1 [K02432]
* MAP2K1 (103596129): dual specificity mitogen-activated protein kinase kinase 1 [K04368; EC 2.7.12.2]
* LIFR (103596160): leukemia inhibitory factor receptor [K05058]
* AKT1 (103596384): RAC-alpha serine/threonine-protein kinase [K04456; EC 2.7.11.1]
* FZD9 (103596654): frizzled-9 [K02842]
* FZD10 (103596735): frizzled-10 [K02842]
* PCGF2 (103597028): polycomb group RING finger protein 2 isoform X1 [K11460]
* WNT2 (103597215): protein Wnt-2 [K00182]
* WNT5A (103597246): protein Wnt-5a isoform X1 [K00444]
* HESX1 (103597396): homeobox expressed in ES cells 1 isoform X1 [K09354]
* AXIN2 (103597471): axin-2 isoform X1 [K04385]
* WNT3 (103597574): proto-oncogene Wnt-3 [K00312]
* WNT9B (103597576): protein Wnt-9b [K01064]
* FZD7 (103597620): LOW QUALITY PROTEIN: frizzled-7 [K02432]
* 103597875: SWI/SNF-related matrix-associated actin-dependent regulator of chromatin subfamily A containing DEAD/H box 1 [K14439; EC 5.6.2.-]
* 103598228: homeobox protein ESX1 [K18491]
* AKT2 (103598325): RAC-beta serine/threonine-protein kinase isoform X1 [K04456; EC 2.7.11.1]
* SMAD5 (103598517): mothers against decapentaplegic homolog 5 isoform X1 [K16790]
* FGFR1 (103598755): fibroblast growth factor receptor 1 [K04362; EC 2.7.10.1]
* INHBA (103598931): inhibin beta A chain [K04667]
* 103598980: wingless-type MMTV integration site family, member 4 [K00408]
* KRAS (103599501): GTPase KRas [K07827]
* KLF4 (103599555): Krueppel-like factor 4 isoform X1 [K17846]
* SMAD4 (103600109): mothers against decapentaplegic homolog 4 isoform X1 [K04501]
* LEFTY2 (103600118): left-right determination factor 2 isoform X1 [K04668]
* 103600120: left-right determination factor [K04668]
* MAP2K2 (103600170): dual specificity mitogen-activated protein kinase kinase 2 isoform X1 [K04369; EC 2.7.12.2]
* SETDB1 (103600244): histone-lysine N-methyltransferase SETDB1 isoform X1 [K11421; EC 2.1.1.366]
* WNT6 (103600246): protein Wnt-6 isoform X1 [K00445]
* WNT10A (103600247): protein Wnt-10a [K01357]
* MAPK3 (103600324): mitogen-activated protein kinase 3 [K04371; EC 2.7.11.24]
* JARID2 (103600617): protein Jumonji isoform X1 [K11478]
* CTNNB1 (103600945): catenin beta-1 isoform X1 [K02105]
* SMAD9 (103600951): mothers against decapentaplegic homolog 9 isoform X1 [K16791]
* NANOG (103601073): homeobox protein NANOG isoform X1 [K10164]
* FGFR2 (103601242): fibroblast growth factor receptor 2 isoform X1 [K05093; EC 2.7.10.1]
* IGF1 (103601524): insulin-like growth factor I isoform X1 [K05459]
* ACVR1 (103601552): activin receptor type-1 [K04675; EC 2.7.11.30]
* NODAL (103602056): nodal homolog [K04666]
* INHBB (103602527): inhibin beta B chain [K22687]
* ID1 (103602994): DNA-binding protein inhibitor ID-1 [K04680]
* ONECUT1 (103603163): hepatocyte nuclear factor 6 isoform X1 [K08026]
* ACVR1C (103603315): activin receptor type-1C isoform X1 [K13568; EC 2.7.11.30]
* FZD3 (103604077): frizzled-3 [K02329]
* AXIN1 (103604797): axin-1 isoform X1 [K02157]
* WNT16 (103605007): protein Wnt-16 isoform X1 [K01558]
* WNT8A (103605402): protein Wnt-8a [K00714]
* 103605695: wingless-type MMTV integration site family, member 3 [K00312]
* WNT9A (103605697): protein Wnt-9a [K01064]
* 103605698: RAC-gamma serine/threonine-protein kinase-like [K04456; EC 2.7.11.1]
* TCF3 (103606025): transcription factor E2-alpha isoform X1 [K09063]
* POU5F1 (103606649): POU domain, class 5, transcription factor 1 [K09367]
* MAPK13 (103607428): mitogen-activated protein kinase 13 isoform X1 [K04441; EC 2.7.11.24]
* MAPK14 (103607442): mitogen-activated protein kinase 14 isoform X1 [K04441; EC 2.7.11.24]
* 103607489: wingless-type MMTV integration site family, member 9 [K01064]
* 103607780: polycomb group RING finger protein 5 isoform X1 [K11489]
* 103607877: histone acetyltransferase KAT6A [K11305; EC 2.3.1.48]
* 103607913: polycomb complex protein BMI-1 [K11459]
* PIK3R1 (103608454): phosphatidylinositol 3-kinase regulatory subunit alpha isoform X1 [K02649]
* 103608619: homeobox protein ESX1 [K18491]
* NEUROG1 (103608856): neurogenin-1 [K09081]
* APC2 (103608971): adenomatous polyposis coli protein 2 [K02085]
* ID2 (103609194): DNA-binding protein inhibitor ID-2 [K17693]
* WNT7B (103609951): protein Wnt-7b [K00572]
* 103609963: T-box protein 3 [K10177]
* HRAS (103610513): GTPase HRas isoform X1 [K02833]

Name of this pathway: Signaling pathways regulating pluripotency of stem cells - Galeopterus variegatus (Sunda flying lemur)
KEGG pathway gvr04550
Class: Cellular Processes > Cellular community - eukaryotes

Pluripotent stem cells (PSCs) are basic cells with an indefinite self-renewal capacity and the potential to generate all the cell types of the three germinal layers. The types of PSCs known to date include embryonic stem (ES) and induced pluripotent stem (iPS) cells. ES cells are derived from the inner cell mass (ICM) of blastocyst-stage embryos. iPS cells are generated by reprogramming somatic cells back to pluripotent state with defined reprogramming factors, Oct4, Sox2, Klf4 and c-Myc (also known as Yamanaka factors). PSCs including ES cells and iPS cells are categorized into two groups by their morphology, gene expression profile and external signal dependence. Conventional mouse-type ES/iPS cells are called 'naive state' cells. They are mainly maintained under the control of LIF and BMP signaling. On the other hand, human-type ES/iPS cells, which are in need of Activin and FGF signaling, are termed 'primed state'. However, these signaling pathways converge towards the activation of a core transcriptional network that is similar in both groups and involves OCt4, Nanog and Sox2. The three transcription factors and their downstream target genes coordinately promote self-renewal and pluripotency.

Related pathways
* MAPK signaling pathway; PI3K-Akt signaling pathway; Wnt signaling pathway; TGF-beta signaling pathway; JAK-STAT signaling pathway
